A KEGG organism pathway
Organism: Hevea brasiliensis (rubber tree) (Eukaryotes > Plants > Eudicots > Spurge family)
Derived from the reference map by orthology, which does not show that the pathway is active here.

## Reactions
Phosphatidylcholine => Linoleate. Phosphatidylcholine + H2O <=> 1-Acyl-sn-glycero-3-phosphocholine + Linoleate (R07064, EC 3.1.1.4). Catalysed by secretory phospholipase A2: 110634729; TAG lipase / steryl ester hydrolase / phospholipase A2 / LPA acyltransferase: 110654878, 110639361.
Linoleate => (9Z,11E)-(13S)-13-Hydroperoxyoctadeca-9,11-dienoic acid. Linoleate + Oxygen <=> (9Z,11E)-(13S)-13-Hydroperoxyoctadeca-9,11-dienoic acid (R03626, EC 1.13.11.12). Catalysed by lipoxygenase: 110666854, 110668852, 110661258, 110664582, 110650582, 110652710, 110657974, 110636351, 110640479, 110634276.
Linoleate => 9(S)-HPODE. Linoleate + Oxygen <=> 9(S)-HPODE (R07057, EC 1.13.11.58). Catalysed by linoleate 9S-lipoxygenase: 110673184, 110668153, 110644513, 110659976, 110632826.

This pathway is Linoleic acid metabolism - Hevea brasiliensis (rubber tree).
KEGG pathway hbr00591
Class: Metabolism > Lipid metabolism
